# Large ribosomal subunit subcomplex 1
Organism: Homo sapiens
Complex Portal accession: CPX-26313

Components:
1. RPL27A (Large ribosomal subunit protein uL15, UniProt P46776)
2. MRPL19 (Large ribosomal subunit protein bL19m, UniProt P49406)
3. RPL38 (Large ribosomal subunit protein eL38, UniProt P63173)
4. MRPL20 (Large ribosomal subunit protein bL20m, UniProt Q9BYC9)

Evidence: machine learning method evidence used in automatic assertion (ECO:0008004)
References: PMID 34819669